Organism: Pseudochrobactrum asaccharolyticum. Proteins placed by automatic annotation (unreviewed entries).

Sub-pathway: pyridoxal 5'-phosphate from pyridoxine 5'-phosphate
Step 1 of 1: pyridoxal 5'-phosphate synthase (EC 1.4.3.5). Genes: pdxH (DFR47_101198, A0A366EA03)
  pyridoxine 5'-phosphate + O2 = pyridoxal 5'-phosphate + H2O2 [RHEA:15149]
  pyridoxamine 5'-phosphate + O2 + H2O = pyridoxal 5'-phosphate + H2O2 + NH4(+) [RHEA:15817]

Pathway: pyridoxal 5'-phosphate salvage (cofactor metabolism) in Pseudochrobactrum asaccharolyticum.
